Subunit: RFK
Organism: Homo sapiens

Predicted complexes listed under this subunit:
1. ETHE1, HMBOX1, RFK, MEMO1 [hu.MAP2]
2. RBMXL2, FAM228A, RFK, TRIM31 [hu.MAP3]
3. RBMXL2, FAM228A, RFK, DYDC2, TRIM31 [hu.MAP3]